# cell wall

Organism: Eucalyptus grandis
Source: MapMan bin assignment (MapMan 3, Phytozome 201)

cell wall > precursor synthesis (36):
- LOC104441235 (UDP-arabinose 4-epimerase 1)
- LOC104449434 (mannose-6-phosphate isomerase 1)
- LOC104441788 (bifunctional UDP-glucose 4-epimerase and UDP-xylose 4-epimerase 1)
- LOC104450065 (trifunctional UDP-glucose 4,6-dehydratase/UDP-4-keto-6-deoxy-D-glucose 3,5-epimerase/UDP-4-keto-L-rhamnose-reductase RHM1)
- LOC104441663 (UDP-glucose 4-epimerase GEPI48)
- LOC104437317 (galacturonokinase)
- UXS1 (UDP-glucuronate decarboxylase 1)
- LOC104425031 (trifunctional UDP-glucose 4,6-dehydratase/UDP-4-keto-6-deoxy-D-glucose 3,5-epimerase/UDP-4-keto-L-rhamnose-reductase RHM1)
- LOC104425998 (UDP-glucose 6-dehydrogenase 1)
- LOC104434023 (UDP-D-apiose/UDP-D-xylose synthase 2)
- LOC104451508 (3-deoxy-manno-octulosonate cytidylyltransferase, mitochondrial)
- XM_030642726.1
- LOC104454336 (mannose-1-phosphate guanylyltransferase 1)
- LOC104425179 (2-dehydro-3-deoxyphosphooctonate aldolase 1)
- XM_030645219.1
- LOC104445349 (bifunctional fucokinase/fucose pyrophosphorylase)
- EUGRSUZ_B00451
- LOC104425163 (probable UDP-arabinose 4-epimerase 2)
- LOC104437270 (L-arabinokinase)
- LOC104450548 (UDP-sugar pyrophosphorylase)
- LOC104454284 (UDP-glucuronic acid decarboxylase 5)
- LOC104436004 (UDP-glucuronate 4-epimerase 1)
- LOC104448434 (3-deoxy-manno-octulosonate cytidylyltransferase, mitochondrial)
- EUGRSUZ_I01731
- LOC104441860 (UDP-glucuronate 4-epimerase 3)
- LOC104441810 (bifunctional dTDP-4-dehydrorhamnose 3,5-epimerase/dTDP-4-dehydrorhamnose reductase)
- LOC104448610 (trifunctional UDP-glucose 4,6-dehydratase/UDP-4-keto-6-deoxy-D-glucose 3,5-epimerase/UDP-4-keto-L-rhamnose-reductase RHM1)
- LOC104432512 (GDP-mannose 3,5-epimerase 2)
- XM_030651723.1
- LOC104422018 (UDP-glucose 6-dehydrogenase 1)
- XM_030637910.1
- EUGRSUZ_E00184
- LOC104422747 (GDP-mannose 4,6 dehydratase 1)
- XM_030646029.1
- LOC104443469 (phosphomannomutase)
- LOC104415154 (UDP-glucuronic acid decarboxylase 4)

cell wall > cellulose synthesis (74):
arabinose, EUGRSUZ_C01147, EUGRSUZ_E00820, EUGRSUZ_E03846, EUGRSUZ_E03847, EUGRSUZ_E04110, EUGRSUZ_H00185, EUGRSUZ_H00188, EUGRSUZ_H00646, EUGRSUZ_H00939, EUGRSUZ_H05074, EUGRSUZ_J01639, EUGRSUZ_K00781, EUGRSUZ_K02542, EUGRSUZ_L01388, EUGRSUZ_L01389, EUGRSUZ_L01392, EUGRSUZ_L02402, EUGRSUZ_L03024, EUGRSUZ_L03518, fucose, galactose, galacturonate, glucosaminate, glucosamine,
hydroxyproline, levoglucosan, LOC104415214, LOC104416110, LOC104419985, LOC104420942, LOC104422036, LOC104424743, LOC104424744, LOC104424749, LOC104426029, LOC104427609, LOC104427732, LOC104427784, LOC104428093, LOC104429512, LOC104434088, LOC104436022, LOC104437683, LOC104438577, LOC104441676, LOC104441677, LOC104442048, LOC104443105, LOC104443951,
LOC104443952, LOC104445133, LOC104445578, LOC104445582, LOC104447802, LOC104450215, LOC104450372, LOC104450412, LOC104450676, LOC104450844, LOC104454655, LOC104456116, LOC104456119, LOC104457351, mannose, melibiose, rhamnose, ribonate, ribose, XM_030628355.1, XM_030631513.1, XM_030633634.1, XM_030636965.1, XM_030636999.1

cell wall > hemicellulose synthesis (9):
LOC104415874, LOC104419982, LOC104426323, LOC104433435, LOC104444869, LOC104447899, LOC104449625, LOC104450877, XM_030652886.1

cell wall > cell wall proteins (30):
- EUGRSUZ_I00886
- LOC104437243 (fasciclin-like arabinogalactan protein 3)
- LOC104443661 (hypothetical protein)
- LOC104441055 (fasciclin-like arabinogalactan protein 13)
- XM_030628855.1
- EUGRSUZ_G01566
- LOC104432862 (fasciclin-like arabinogalactan protein 12)
- LOC104456598 (fasciclin-like arabinogalactan protein 2)
- LOC104424682 (fasciclin-like arabinogalactan protein 7)
- LOC104418914 (proline-rich protein 4)
- LOC104424201 (fasciclin-like arabinogalactan protein 14)
- LOC104424932 (leucine-rich repeat extensin-like protein 4)
- LOC104426033 (probable UDP-arabinopyranose mutase 2)
- EUGRSUZ_B00630
- LOC104436611 (FRIGIDA-like protein 4a)
- LOC104450418 (fasciclin-like arabinogalactan protein 1)
- LOC104418537 (uncharacterized protein At4g06744)
- LOC104430058 (proline-rich protein 4)
- LOC104449125 (fasciclin-like arabinogalactan protein 1)
- LOC104435678 (fasciclin-like arabinogalactan protein 11)
- LOC104456157 (protein FRIGIDA)
- EUGRSUZ_B01380
- LOC104434897 (fasciclin-like arabinogalactan protein 7)
- LOC104449304 (uncharacterized protein At4g06744)
- LOC104440735 (bromodomain-containing protein 4)
- LOC104414817 (FRIGIDA-like protein 4a)
- LOC104421673 (fasciclin-like arabinogalactan protein 12)
- LOC104424917 (arginine-glutamic acid dipeptide repeats protein)
- LOC104453162 (uncharacterized protein At4g06744)
- LOC104425033 (uncharacterized LOC104425033)

cell wall > degradation (149):
- LOC104421782 (polygalacturonase)
- XM_030639951.1
- EUGRSUZ_L02930
- LOC104421846 (putative pectate lyase 21)
- EUGRSUZ_H01886
- LOC104436686 (probable polygalacturonase At1g80170)
- XM_030652150.1
- EUGRSUZ_L01371
- LOC104437752 (BURP domain protein RD22)
- LOC104439586 (exopolygalacturonase)
- LOC104414091 (probable beta-D-xylosidase 6)
- LOC104441656 (endoglucanase 6)
- EUGRSUZ_B03340
- XM_030624709.1
- LOC104448043 (probable rhamnogalacturonate lyase B)
- LOC104417881 (exopolygalacturonase)
- LOC104452009 (mannan endo-1,4-beta-mannosidase 5)
- LOC104451303 (exopolygalacturonase)
- LOC104451301 (exopolygalacturonase)
- LOC104432675 (beta-glucosidase BoGH3B)
- EUGRSUZ_L01551
- LOC104454686 (exopolygalacturonase)
- LOC104454695 (exopolygalacturonase)
- LOC104414384 (probable pectate lyase 1)
- EUGRSUZ_A01063
- LOC104427120 (exopolygalacturonase)
- LOC104456166 (polygalacturonase)
- EUGRSUZ_L03153
- XM_030634067.1
- LOC104447810 (endo-1,4-beta-xylanase 1)
- EUGRSUZ_A02116
- EUGRSUZ_H00895
- EUGRSUZ_B01677
- EUGRSUZ_D00316
- EUGRSUZ_L02033
- LOC104426873 (probable pectate lyase 8)
- LOC104414097 (rhamnogalacturonate lyase)
- LOC104435630 (polygalacturonase non-catalytic subunit AroGP2)
- LOC104421220 (alpha-L-fucosidase 1)
- LOC104421951 (polygalacturonase)
- EUGRSUZ_B03334
- LOC104448039 (rhamnogalacturonate lyase)
- LOC104435027 (probable beta-D-xylosidase 5)
- LOC104433542 (polygalacturonase-1 non-catalytic subunit beta)
- LOC104427122 (exopolygalacturonase)
- EUGRSUZ_L03464
- XM_030625778.1
- LOC104414226 (polygalacturonase 1 beta-like protein 3)
- XM_030636131.1
- LOC104452289 (endoglucanase 12)
- LOC104452430 (endoglucanase 25)
- LOC104415373 (probable polygalacturonase)
- LOC104427123 (exopolygalacturonase)
- LOC104456165 (polygalacturonase)
- XM_030635314.1
- LOC104421387 (beta-glucosidase BoGH3B)
- XM_030636822.1
- LOC104455037 (beta-xylosidase/alpha-L-arabinofuranosidase 2)
- XM_030632022.1
- LOC104443117 (endoglucanase)
- EUGRSUZ_B01667
- LOC104428896 (polygalacturonase)
- 1,6-anhydroglucose
- LOC104452584 (polygalacturonase)
- LOC104424609 (mannan endo-1,4-beta-mannosidase 7)
- LOC104425475 (exopolygalacturonase)
- LOC104427075 (mannan endo-1,4-beta-mannosidase 4)
- LOC120290778 (polygalacturonase-1 non-catalytic subunit beta-like)
- LOC104453976 (pectate lyase)
- EUGRSUZ_H00251
- LOC104439871 (probable polygalacturonase At3g15720)
- XM_030654083.1
- LOC104423453 (beta-glucosidase BoGH3B)
- LOC104423456 (beta-glucosidase BoGH3B)
- XM_030632577.1
- LOC104452752 (beta-xylosidase/alpha-L-arabinofuranosidase 2)
- EUGRSUZ_E01718
- LOC104439588 (exopolygalacturonase)
- LOC104446410 (endoglucanase 14)
- XM_030633502.1
- LOC104427077 (mannan endo-1,4-beta-mannosidase 4)
- LOC104415382 (probable polygalacturonase)
- LOC104417526 (exopolygalacturonase)
- LOC104448038 (probable rhamnogalacturonate lyase B)
- EUGRSUZ_F00633
- XM_030640817.1
- LOC104424616 (probable polygalacturonase)
- LOC104418597 (polygalacturonase 1 beta-like protein 3)
- LOC104423455 (beta-glucosidase BoGH3B)
- LOC104433536 (polygalacturonase non-catalytic subunit AroGP2)
- LOC104434846 (exopolygalacturonase)
- LOC104423442 (polygalacturonase)
- XM_030645122.1
- LOC104430143 (polygalacturonase)
- EUGRSUZ_L03486
- LOC104443984 (probable polygalacturonase)
- LOC104418349 (rhamnogalacturonate lyase B)
- LOC104449127 (pectate lyase)
- LOC104437348 (probable pectate lyase 5)
- EUGRSUZ_F02443
- EUGRSUZ_B03335
- XM_030636994.1
- LOC104440753 (mannan endo-1,4-beta-mannosidase 2)
- EUGRSUZ_J00607
- LOC104439367 (probable polygalacturonase At3g15720)
- LOC104415555 (mannosylglycoprotein endo-beta-mannosidase)
- LOC104439870 (probable polygalacturonase At3g15720)
- EUGRSUZ_L02852
- EUGRSUZ_C02253
- LOC104449628 (endoglucanase 8)
- LOC104441654 (probable polygalacturonase)
- LOC104420670 (probable polygalacturonase At1g80170)
- LOC104415271 (polygalacturonase At1g48100)
- LOC104442924 (probable rhamnogalacturonate lyase B)
- LOC108957790 (polygalacturonase-1 non-catalytic subunit beta)
- LOC104416730 (polygalacturonase)
- LOC104439872 (probable polygalacturonase At3g15720)
- LOC104454145 (probable pectate lyase 5)
- LOC104456058 (probable pectate lyase 8)
- LOC104451906 (probable beta-D-xylosidase 7)
- LOC104428895 (polygalacturonase)
- LOC104429337 (exopolygalacturonase)
- LOC104455038 (beta-xylosidase/alpha-L-arabinofuranosidase 2)
- LOC104416728 (polygalacturonase-like)
- EUGRSUZ_F02942
- EUGRSUZ_L03719
- LOC104416419 (exopolygalacturonase)
- LOC104424923 (mannan endo-1,4-beta-mannosidase 2)
- LOC104456737 (endoglucanase 17)
- LOC104443415 (probable polygalacturonase)
- LOC104427121 (exopolygalacturonase)
- LOC104423454 (beta-glucosidase BoGH3B)
- EUGRSUZ_F00109
- LOC104453381 (endoglucanase 24)
- LOC104436241 (probable pectate lyase 4)
- LOC104427119 (exopolygalacturonase)
- XM_030653656.1
- EUGRSUZ_G00653
- LOC104455648 (pectate lyase)
- LOC104449452 (probable polygalacturonase At3g15720)
- LOC104435637 (polygalacturonase non-catalytic subunit AroGP2)
- LOC104418827 (BURP domain-containing protein BNM2A)
- LOC104456167 (polygalacturonase)
- LOC104451965 (endoglucanase 25)
- LOC104449224 (endo-1,4-beta-xylanase 1)
- LOC104443988 (endoglucanase 6)
- XM_030641668.1
- LOC104446409 (endoglucanase 13)
- EUGRSUZ_B03337

cell wall > modification (67):
- EUGRSUZ_A00988
- EUGRSUZ_A01269
- EUGRSUZ_B02700
- EUGRSUZ_B02703
- EUGRSUZ_C00177
- EUGRSUZ_C00179
- EUGRSUZ_E01616
- EUGRSUZ_E01626
- EUGRSUZ_F02620
- EUGRSUZ_G00712
- EUGRSUZ_G02490
- EUGRSUZ_K02716
- EUGRSUZ_L03394
- LOC104416255 (xyloglucan endotransglucosylase/hydrolase protein 9)
- LOC104416315 (xyloglucan endotransglucosylase/hydrolase protein 2)
- LOC104419009 (expansin-like A2)
- LOC104419368 (expansin-A10)
- LOC104419919 (expansin-A15)
- LOC104422260 (expansin-A10)
- LOC104422490 (expansin-A4)
- LOC104424356 (expansin-B15)
- LOC104424824 (xyloglucan endotransglucosylase/hydrolase protein 9)
- LOC104427796 (xyloglucan endotransglucosylase/hydrolase protein 2)
- LOC104428524 (probable xyloglucan endotransglucosylase/hydrolase protein 23)
- LOC104432369 (expansin-A4)
- LOC104432727 (expansin-A4)
- LOC104434058 (xyloglucan endotransglucosylase/hydrolase protein 31)
- LOC104435406 (EG45-like domain containing protein)
- LOC104435963 (probable xyloglucan endotransglucosylase/hydrolase protein 23)
- LOC104435967 (probable xyloglucan endotransglucosylase/hydrolase protein 23)
- LOC104435971 (probable xyloglucan endotransglucosylase/hydrolase protein 23)
- LOC104435972 (probable xyloglucan endotransglucosylase/hydrolase protein 23)
- LOC104435973 (probable xyloglucan endotransglucosylase/hydrolase protein 23)
- LOC104435976 (probable xyloglucan endotransglucosylase/hydrolase protein 23)
- LOC104435992 (EG45-like domain containing protein)
- LOC104437322 (probable xyloglucan endotransglucosylase/hydrolase protein 23)
- LOC104438759 (EG45-like domain containing protein)
- LOC104438760 (EG45-like domain containing protein)
- LOC104441732 (xyloglucan endotransglucosylase/hydrolase 2)
- LOC104441739 (xyloglucan endotransglucosylase/hydrolase protein 22)
- LOC104441748 (probable xyloglucan endotransglucosylase/hydrolase protein 16)
- LOC104443500 (probable xyloglucan endotransglucosylase/hydrolase protein 30)
- LOC104443621 (expansin-like B1)
- LOC104443623 (expansin-like B1)
- LOC104443626 (expansin-like B1)
- LOC104444454 (putative expansin-B2)
- LOC104444460 (putative expansin-B2)
- LOC104444461 (putative expansin-B2)
- LOC104444462 (putative expansin-B2)
- LOC104448870 (expansin-A11)
- LOC104449761 (expansin-A13)
- LOC104451948 (expansin-A22)
- LOC104451949 (expansin-A22)
- LOC104453512 (xyloglucan endotransglucosylase/hydrolase 1)
- LOC104453636 (probable xyloglucan endotransglucosylase/hydrolase protein 28)
- LOC104454301 (expansin-A4)
- LOC104454460 (expansin-A8)
- LOC104456417 (xyloglucan endotransglucosylase/hydrolase protein 9)
- LOC104456533 (xyloglucan endotransglucosylase/hydrolase protein 2)
- LOC108956024 (xyloglucan endotransglucosylase/hydrolase protein 2)
- XM_030628075.1
- XM_030629851.1
- XM_030631702.1
- XM_030637521.1
- XM_030643639.1
- XM_030645722.1
- XM_030646923.1

cell wall > pectin*esterases (41):
EUGRSUZ_A01665 EUGRSUZ_B01686 EUGRSUZ_B01829 EUGRSUZ_C03721 EUGRSUZ_E01455 EUGRSUZ_F01581 EUGRSUZ_H03296 EUGRSUZ_J02397 EUGRSUZ_L00257 LOC104414336 LOC104416062 LOC104417301 LOC104417303 LOC104425940 LOC104428278 LOC104428281 LOC104428282 LOC104431584 LOC104432587 LOC104434254 LOC104436378 LOC104439684 LOC104439685 LOC104442333 LOC104444192
LOC104444196 LOC104444375 LOC104446299 LOC104446300 LOC104446305 LOC104448716 LOC104451642 LOC104451644 LOC104452169 LOC104453340 LOC104456622 LOC104456905 XM_030632931.1 XM_030634145.1 XM_030638897.1 XM_030641128.1

Identifier: 10
Child terms with annotated genes: cell wall > precursor synthesis (36); cell wall > cellulose synthesis (74); cell wall > hemicellulose synthesis (9); cell wall > cell wall proteins (30); cell wall > degradation (149); cell wall > modification (67); cell wall > pectin*esterases (41)
